Organism: Borborobacter arsenicus. Proteins placed by automatic annotation (unreviewed entries).

Member: trehalose-phosphatase (EC 3.1.3.12). Genes: otsB (EET67_07490, A0A432V8G2)
  alpha,alpha-trehalose 6-phosphate + H2O = alpha,alpha-trehalose + phosphate [RHEA:23420]

Pathway: trehalose biosynthesis (glycan biosynthesis) in Borborobacter arsenicus.
